MapMan bin: Protein modification > phosphorylation > protein tyrosine phosphatase (PTP) superfamily > classical PTP phosphatase
Species: Oryza sativa Japonica Group
Database: MapMan bin assignment (MapMan store resource 541)
Identifier: 18.4.24.1
Parent bin: Protein modification > phosphorylation > protein tyrosine phosphatase (PTP) superfamily

Genes assigned to this bin (2):
- LOC4351645 (protein-tyrosine-phosphatase PTP1)
- LOC4349934 (protein-tyrosine-phosphatase PTP1)
